# Galactose metabolism - Pseudomonas maumuensis
KEGG pathway pmam00052
Organism: Pseudomonas maumuensis (Prokaryotes > Bacteria > other Gammaproteobacteria > Pseudomonas)
Genes are placed on KEGG's reference pathway by orthology. The organism may not use every step.
Class: Metabolism > Carbohydrate metabolism

Reactions
- UDP-alpha-D-galactose <=> UDP-glucose. UDP-glucose <=> UDP-alpha-D-galactose (R00291, EC 5.1.3.2). Catalysed by UDP-glucose 4-epimerase: KSS90_02725.
- alpha-D-Glucose <=> alpha-D-Glucose 6-phosphate. ATP + alpha-D-Glucose <=> ADP + alpha-D-Glucose 6-phosphate (R01786, EC 2.7.1.2). Catalysed by glucokinase: KSS90_05535.
- D-Glucose 1-phosphate <=> UDP-glucose. UTP + D-Glucose 1-phosphate <=> Diphosphate + UDP-glucose (R00289, EC 2.7.7.9). Catalysed by UTP--glucose-1-phosphate uridylyltransferase: galU (KSS90_16340).
- D-Glucose 1-phosphate <=> alpha-D-Glucose 6-phosphate (R00959, EC 5.4.2.2). Catalysed by phosphoglucomutase: pgm (KSS90_15385); phosphomannomutase / phosphoglucomutase: KSS90_24890.
